Organism: Natronomonas pharaonis DSM 2160. Proteins placed by automatic annotation (unreviewed entries).

Sub-pathway: CoA from (R)-pantothenate
Step 3 of 5: phosphopantothenoylcysteine decarboxylase (EC 4.1.1.36); phosphopantothenate--cysteine ligase (CTP) (EC 6.3.2.5). Genes: coaBC (NP_1374A, A0A1U7EUW0)
  N-[(R)-4-phosphopantothenoyl]-L-cysteine + H(+) = (R)-4'-phosphopantetheine + CO2 [RHEA:16793]
  (R)-4'-phosphopantothenate + L-cysteine + CTP = N-[(R)-4-phosphopantothenoyl]-L-cysteine + CMP + diphosphate + H(+) [RHEA:19397]
Step 4 of 5: pantetheine-phosphate adenylyltransferase (EC 2.7.7.3). Genes: coaD (NP_3368A, A0A1U7EX98)
  (R)-4'-phosphopantetheine + ATP + H(+) = 3'-dephospho-CoA + diphosphate [RHEA:19801]

Not placed at a step:
Member: 4-phosphopantoate--beta-alanine ligase (EC 6.3.2.36). Genes: NP_0848A (A0A1U7EU83)
  (R)-4-phosphopantoate + beta-alanine + ATP = (R)-4'-phosphopantothenate + AMP + diphosphate + H(+) [RHEA:27930]
Member: pantoate kinase (EC 2.7.1.169). Genes: NP_0844A (A0A1U7EU77)
  (R)-pantoate + ATP = (R)-4-phosphopantoate + ADP + H(+) [RHEA:28246]
Member: 2-dehydropantoate 2-reductase (EC 1.1.1.169). Genes: panE (NP_0942A, A0A1U7EUB8)
  (R)-pantoate + NAD(+) = 2-dehydropantoate + NADH + H(+) [RHEA:61292]
  (R)-pantoate + NADP(+) = 2-dehydropantoate + NADPH + H(+) [RHEA:16233]

Pathway: coenzyme A biosynthesis (cofactor biosynthesis) in Natronomonas pharaonis DSM 2160.
